MapMan bin: RNA biosynthesis > RNA polymerase II-dependent transcription > transcription co-activation > MEDIATOR complex > head module > component MED20
Species: Lotus japonicus
Database: MapMan bin assignment (MapMan store resource 543)
Identifier: 15.3.4.4.1.7
Parent bin: RNA biosynthesis > RNA polymerase II-dependent transcription > transcription co-activation > MEDIATOR complex > head module

Genes assigned to this bin (1):
- lotjagi4g1v0326300
